MapMan bin: Protein homeostasis > ubiquitin-proteasome system > 26S proteasome > 20S core particle > beta-type components > component beta type-4
Species: Utricularia gibba
Database: MapMan bin assignment (PLAZA 5.0)
Identifier: 19.2.5.1.2.4
Parent bin: Protein homeostasis > ubiquitin-proteasome system > 26S proteasome > 20S core particle > beta-type components

Genes assigned to this bin (2):
- unitig_748.g8540
- unitig_32.g11726
